# Pyrimidine metabolism - Pseudomonas marincola
KEGG pathway pmao00240
Organism: Pseudomonas marincola (Prokaryotes > Bacteria > other Gammaproteobacteria > Pseudomonas)
Genes are placed on KEGG's reference pathway by orthology. The organism may not use every step.
Only part of this genome's gene assignments is listed here.
Class: Metabolism > Nucleotide metabolism

[Pyrimidine degradation, uracil => beta-alanine, thymine => 3-aminoisobutanoate (module M00046, complete in this genome)]
1) Uracil <=> 5,6-Dihydrouracil. 5,6-Dihydrouracil + NAD+ <=> Uracil + NADH + H+ (R00977, EC 1.3.1.1). Catalysed by dihydropyrimidine dehydrogenase (NAD+) subunit PreT: PMYSY11_0476; dihydropyrimidine dehydrogenase (NAD+) subunit PreA: preA (PMYSY11_0475).
2) 5,6-Dihydrouracil <=> 3-Ureidopropionate. 5,6-Dihydrouracil + H2O <=> 3-Ureidopropionate (R02269, EC 3.5.2.2). Catalysed by dihydropyrimidinase: dht (PMYSY11_0477), hyuA (PMYSY11_3417).
3) 3-Ureidopropionate => beta-Alanine. 3-Ureidopropionate + H2O <=> beta-Alanine + CO2 + Ammonia (R00905, EC 3.5.1.6). Catalysed by beta-ureidopropionase / N-carbamoyl-L-amino-acid hydrolase: hyuC (PMYSY11_0480).
4) New starting compound: Thymine <=> (R)-5,6-Dihydrothymine. (R)-5,6-Dihydrothymine + NAD+ <=> Thymine + NADH + H+ (R11026, EC 1.3.1.1). Catalysed by dihydropyrimidine dehydrogenase (NAD+) subunit PreT: PMYSY11_0476; dihydropyrimidine dehydrogenase (NAD+) subunit PreA: preA.
5) (R)-5,6-Dihydrothymine <=> (R)-3-Ureidoisobutyrate. (R)-5,6-Dihydrothymine + H2O <=> (R)-3-Ureidoisobutyrate (R03055, EC 3.5.2.2). Catalysed by dihydropyrimidinase: dht, hyuA.
6) (R)-3-Ureidoisobutyrate => (R)-3-Amino-2-methylpropanoate. (R)-3-Ureidoisobutyrate + H2O <=> (R)-3-Amino-2-methylpropanoate + CO2 + Ammonia (R04666, EC 3.5.1.6). Catalysed by beta-ureidopropionase / N-carbamoyl-L-amino-acid hydrolase: hyuC.

[Pyrimidine deoxyribonucleotide biosynthesis, UDP => dTTP (module M00938, complete in this genome)]
1) UDP => dUDP. dUDP + Thioredoxin disulfide + H2O <=> Thioredoxin + UDP (R02018, EC 1.17.4.1). Catalysed by ribonucleoside-diphosphate reductase alpha chain: nrdA (PMYSY11_1785); ribonucleoside-diphosphate reductase beta chain: nrdB (PMYSY11_1784).
2) dUDP <=> dUTP. ATP + dUDP <=> ADP + dUTP (R02331, EC 2.7.4.6). Catalysed by nucleoside-diphosphate kinase: ndk (PMYSY11_1013).
3) dUTP => dUMP. dUTP + H2O <=> dUMP + Diphosphate (R02100, EC 3.6.1.23). Catalysed by dUTP diphosphatase: dut (PMYSY11_4284).
4) dUMP => dTMP. dUMP + 5,10-Methylenetetrahydrofolate <=> Dihydrofolate + dTMP (R02101, EC 2.1.1.45). Catalysed by thymidylate synthase: thyA (PMYSY11_0277).
5) dTMP => dTDP. ATP + dTMP <=> ADP + dTDP (R02094, EC 2.7.4.9). Catalysed by dTMP kinase: tmk (PMYSY11_2002).
6) dTDP <=> dTTP. ATP + dTDP <=> ADP + dTTP (R02093, EC 2.7.4.6). Catalysed by nucleoside-diphosphate kinase: ndk.

[Pyrimidine ribonucleotide biosynthesis, UMP => UDP/UTP,CDP/CTP (module M00052, complete in this genome)]
1) UMP <=> UDP. ATP + UMP <=> ADP + UDP (R00158, EC 2.7.4.22). Catalysed by uridylate kinase: pyrH (PMYSY11_3269).
2) UDP <=> UTP. ATP + UDP <=> ADP + UTP (R00156, EC 2.7.4.6). Catalysed by nucleoside-diphosphate kinase: ndk.
3) UTP => CTP. ATP + UTP + Ammonia <=> ADP + Orthophosphate + CTP (R00571, EC 6.3.4.2). Catalysed by CTP synthase: pyrG (PMYSY11_3252). Alternatively: ATP + UTP + L-Glutamine + H2O <=> ADP + Orthophosphate + CTP + L-Glutamate (R00573, EC 6.3.4.2). Catalysed by CTP synthase: pyrG.
4) CTP <=> CDP. ATP + CDP <=> ADP + CTP (R00570, EC 2.7.4.6). Catalysed by nucleoside-diphosphate kinase: ndk.

[Deoxyribonucleotide biosynthesis, ADP/GDP/CDP/UDP => dATP/dGTP/dCTP/dUTP (module M00053, complete in this genome)]
1) ADP => dADP. dADP + Thioredoxin disulfide + H2O <=> Thioredoxin + ADP (R02017, EC 1.17.4.1). Catalysed by ribonucleoside-diphosphate reductase alpha chain: nrdA; ribonucleoside-diphosphate reductase beta chain: nrdB.
2) dADP => dATP. ATP + dADP <=> ADP + dATP (R01137, EC 2.7.4.6). Catalysed by nucleoside-diphosphate kinase: ndk.
3) New starting compound: GDP => dGDP. dGDP + Thioredoxin disulfide + H2O <=> GDP + Thioredoxin (R02019, EC 1.17.4.1). Catalysed by ribonucleoside-diphosphate reductase alpha chain: nrdA; ribonucleoside-diphosphate reductase beta chain: nrdB.
4) dGDP => dGTP. ATP + dGDP <=> ADP + dGTP (R01857, EC 2.7.4.6). Catalysed by nucleoside-diphosphate kinase: ndk.
5) New starting compound: CDP => dCDP. dCDP + Thioredoxin disulfide + H2O <=> Thioredoxin + CDP (R02024, EC 1.17.4.1). Catalysed by ribonucleoside-diphosphate reductase alpha chain: nrdA; ribonucleoside-diphosphate reductase beta chain: nrdB.
6) dCDP <=> dCTP. ATP + dCDP <=> ADP + dCTP (R02326, EC 2.7.4.6). Catalysed by nucleoside-diphosphate kinase: ndk.
7) New starting compound: UDP => dUDP. Reaction R02018 (nrdA, nrdB), as in step 1 of module M00938.
8) dUDP <=> dUTP. Reaction R02331 (ndk), as in step 2 of module M00938.

[De novo pyrimidine biosynthesis, glutamine (+ PRPP) => UMP (module M00051, partly present)]
1) L-Glutamine => Carbamoyl phosphate. 2 ATP + L-Glutamine + HCO3- + H2O <=> 2 ADP + Orthophosphate + L-Glutamate + Carbamoyl phosphate (R00575, EC 6.3.5.5). Catalysed by carbamoyl-phosphate synthase large subunit: carB (PMYSY11_3683); carbamoyl-phosphate synthase small subunit: carA (PMYSY11_3684).
2) Carbamoyl phosphate => N-Carbamoyl-L-aspartate. Carbamoyl phosphate + L-Aspartate <=> Orthophosphate + N-Carbamoyl-L-aspartate (R01397, EC 2.1.3.2). Catalysed by aspartate carbamoyltransferase catalytic subunit: pyrB (PMYSY11_0452).
3) N-Carbamoyl-L-aspartate <=> (S)-Dihydroorotate. (S)-Dihydroorotate + H2O <=> N-Carbamoyl-L-aspartate (R01993, EC 3.5.2.3). Catalysed by dihydroorotase: pyrC (PMYSY11_0451), pyrC (PMYSY11_3112).
4) (S)-Dihydroorotate <=> Orotate. (S)-Dihydroorotate + Quinone <=> Orotate + Hydroquinone (R01868, EC 1.3.5.2). Catalysed by dihydroorotate dehydrogenase: pyrD (PMYSY11_2882).
5) Orotate + 5-Phospho-alpha-D-ribose 1-diphosphate <=> Orotidine 5'-phosphate. Orotidine 5'-phosphate + Diphosphate <=> Orotate + 5-Phospho-alpha-D-ribose 1-diphosphate (R01870, EC 2.4.2.10). Catalysed by orotate phosphoribosyltransferase: pyrE (PMYSY11_4288).
6) Orotidine 5'-phosphate => UMP. Orotidine 5'-phosphate <=> UMP + CO2 (R00965, EC 4.1.1.23). Catalysed by orotidine-5'-phosphate decarboxylase: pyrF (PMYSY11_2629).

[Further reactions]
* 3-Oxopropanoate => 3-Hydroxypropanoate. 3-Hydroxypropanoate + NADP+ <=> 3-Oxopropanoate + NADPH + H+ (R09289, EC 1.1.1.-). Catalysed by 3-hydroxypropanoate dehydrogenase: rutE (PMYSY11_2152).
* Uracil => UMP. UMP + Diphosphate <=> Uracil + 5-Phospho-alpha-D-ribose 1-diphosphate (R00966, EC 2.4.2.9). Catalysed by uracil phosphoribosyltransferase: upp (PMYSY11_0885); pyrimidine operon attenuation protein / uracil phosphoribosyltransferase: pyrR (PMYSY11_0453).
* UMP => Uridine. UMP + H2O <=> Uridine + Orthophosphate (R00963, EC 3.1.3.5). Catalysed by 5'-nucleotidase: PMYSY11_2693; 5'/3'-nucleotidase: umpG (PMYSY11_3242).
* UMP => Uracil. UMP + H2O <=> Uracil + D-Ribose 5-phosphate (R12955, EC 3.2.2.10). Catalysed by pyrimidine/purine-5'-nucleotide nucleosidase: ppnN (PMYSY11_2815).
* Uridine <=> Uracil. Uridine + Orthophosphate <=> Uracil + alpha-D-Ribose 1-phosphate (R01876, EC 2.4.2.2). Catalysed by purine/pyrimidine-nucleoside phosphorylase: ppnP (PMYSY11_2511).
* dUMP => dUDP. ATP + dUMP <=> ADP + dUDP (R02098, EC 2.7.4.9). Catalysed by dTMP kinase: tmk.
* dUMP => Deoxyuridine. dUMP + H2O <=> Deoxyuridine + Orthophosphate (R02102, EC 3.1.3.5). Catalysed by 5'-nucleotidase: PMYSY11_2693; 5'/3'-nucleotidase: umpG.
* dTMP => Thymidine. dTMP + H2O <=> Thymidine + Orthophosphate (R01569, EC 3.1.3.5). Catalysed by 5'-nucleotidase: PMYSY11_2693; 5'/3'-nucleotidase: umpG.
* dTMP => Thymine. dTMP + H2O <=> Thymine + 2-Deoxy-D-ribose 1-phosphate (R12956, EC 3.2.2.10). Catalysed by pyrimidine/purine-5'-nucleotide nucleosidase: ppnN.
* Thymidine <=> Thymine + 2-Deoxy-D-ribose 1-phosphate. Thymidine + Orthophosphate <=> Thymine + 2-Deoxy-D-ribose 1-phosphate (R01570, EC 2.4.2.2). Catalysed by purine/pyrimidine-nucleoside phosphorylase: ppnP.
* dTTP => dTMP. dTTP + H2O <=> dTMP + Diphosphate (R11323, EC 3.6.1.9, 3.6.1.-). Catalysed by nucleoside triphosphate diphosphatase: mazG (PMYSY11_1479); nucleoside triphosphate pyrophosphatase: yhdE (PMYSY11_3726).
* UTP => UMP. UTP + H2O <=> UMP + Diphosphate (R00662, EC 3.6.1.9, 3.6.1.-). Catalysed by nucleoside triphosphate diphosphatase: mazG; nucleoside triphosphate pyrophosphatase: yhdE.
* CTP => CMP. CTP + H2O <=> CMP + Diphosphate (R00515, EC 3.6.1.9, 3.6.1.-). Catalysed by nucleoside triphosphate diphosphatase: mazG; nucleoside triphosphate pyrophosphatase: yhdE.
* CMP => Cytosine. CMP + H2O <=> Cytosine + D-Ribose 5-phosphate (R00510, EC 3.2.2.10). Catalysed by pyrimidine/purine-5'-nucleotide nucleosidase: ppnN.
* Cytosine => Uracil. Cytosine + H2O <=> Uracil + Ammonia (R00974, EC 3.5.4.1). Catalysed by cytosine/creatinine deaminase: codA (PMYSY11_1347).
* Cytosine <=> Cytidine. Cytidine + Orthophosphate <=> Cytosine + alpha-D-Ribose 1-phosphate (R02296, EC 2.4.2.2). Catalysed by purine/pyrimidine-nucleoside phosphorylase: ppnP.
* CMP => Cytidine. CMP + H2O <=> Cytidine + Orthophosphate (R00511, EC 3.1.3.5). Catalysed by 5'-nucleotidase: PMYSY11_2693; 5'/3'-nucleotidase: umpG.
* CMP <=> CDP. ATP + CMP <=> ADP + CDP (R00512, EC 2.7.4.25). Catalysed by CMP/dCMP kinase: cmk (PMYSY11_1857).
* dCMP => Deoxycytidine. dCMP + H2O <=> Deoxycytidine + Orthophosphate (R01664, EC 3.1.3.5). Catalysed by 5'-nucleotidase: PMYSY11_2693; 5'/3'-nucleotidase: umpG.
* dCMP <=> dCDP. ATP + dCMP <=> ADP + dCDP (R01665, EC 2.7.4.25). Catalysed by CMP/dCMP kinase: cmk.
* 2'-Deoxy-5-hydroxymethylcytidine-5'-diphosphate => 2'-Deoxy-5-hydroxymethylcytidine-5'-triphosphate. 2'-Deoxy-5-hydroxymethylcytidine-5'-diphosphate + ATP <=> 2'-Deoxy-5-hydroxymethylcytidine-5'-triphosphate + ADP (R00139, EC 2.7.4.6). Catalysed by nucleoside-diphosphate kinase: ndk.
* dCTP => dUTP. dCTP + H2O <=> dUTP + Ammonia (R02325, EC 3.5.4.13). Catalysed by dCTP deaminase: dcd (PMYSY11_3086).
* CTP => 3',5'-Cyclic CMP. CTP <=> 3',5'-Cyclic CMP + Diphosphate (R00574, EC 4.6.1.6). Catalysed by cytidylate cyclase: PMYSY11_2822.
* 5-Methylcytosine => Thymine. 5-Methylcytosine + H2O <=> Thymine + Ammonia (R01411, EC 3.5.4.1). Catalysed by cytosine/creatinine deaminase: codA.
* 3'-UMP => Uridine. 3'-UMP + H2O <=> Uridine + Orthophosphate (R01877, EC 3.1.3.6). Catalysed by 5'/3'-nucleotidase: umpG.
* 3'-CMP => Cytidine. 3'-CMP + H2O <=> Cytidine + Orthophosphate (R02370, EC 3.1.3.6). Catalysed by 5'/3'-nucleotidase: umpG.

[Modules complete in this genome]
* Pyrimidine degradation, uracil => beta-alanine, thymine => 3-aminoisobutanoate (M00046)
* Pyrimidine ribonucleotide biosynthesis, UMP => UDP/UTP,CDP/CTP (M00052)
* Deoxyribonucleotide biosynthesis, ADP/GDP/CDP/UDP => dATP/dGTP/dCTP/dUTP (M00053)
* Pyrimidine deoxyribonucleotide biosynthesis, UDP => dTTP (M00938)
